Organism: Chara braunii
Source: MapMan bin assignment (PLAZA 5.0)

Genes assigned to this bin (1):
- CBR_g34305

MapMan bin: DNA damage response > nucleotide excision repair (NER) > multi-functional TFIIh complex > core module > subunit SSL2/XPB
Identifier: 14.6.3.2.3
Parent bin: DNA damage response > nucleotide excision repair (NER) > multi-functional TFIIh complex > core module
